Solute transport > channels > VIC superfamily > voltage-gated calcium cation channel (TPC)
Medicago truncatula, MapMan bin assignment (PLAZA 5.0)

Identifier: 24.3.2.1
Parent bin: Solute transport > channels > VIC superfamily

Genes assigned to this bin (1):
- Medtr2g090380
